Organism: Dichotomicrobium thermohalophilum. Proteins placed by automatic annotation (unreviewed entries).

Sub-pathway: heme A from heme O
Step 1 of 1: heme a synthase (EC 1.17.99.9). Genes: ctaA (BXY53_0655, A0A397Q713)
  Fe(II)-heme o + 2 A + H2O = Fe(II)-heme a + 2 AH2 [RHEA:63388]

Pathway: heme A biosynthesis (porphyrin-containing compound metabolism) in Dichotomicrobium thermohalophilum.
